A KEGG organism pathway
Organism: Erwinia persicina (Prokaryotes > Bacteria > Enterobacteria > Erwinia)
The steps and any description are KEGG's general ones. This genome's genes are matched to them by orthology.

Genes:
* lacZ (CI789_13845): beta-galactosidase [K01190; EC 3.2.1.23]

The pathway described above: Other glycan degradation - Erwinia persicina
KEGG pathway epe00511
Class: Metabolism > Glycan biosynthesis and metabolism
